Organism: Golovinomyces cichoracearum. Proteins placed by automatic annotation (unreviewed entries).

Sub-pathway: L-arginine from L-ornithine and carbamoyl phosphate
Step 3 of 3: argininosuccinate lyase (EC 4.3.2.1). Genes: GcM3_151004 (A0A420HX45)
  2-(N(omega)-L-arginino)succinate = fumarate + L-arginine [RHEA:24020]

Sub-pathway: N(2)-acetyl-L-ornithine from L-glutamate
Step 1 of 4: amino-acid N-acetyltransferase (EC 2.3.1.1). Genes: GcM3_028046 (A0A420J5M5)
  L-glutamate + acetyl-CoA = N-acetyl-L-glutamate + CoA + H(+) [RHEA:24292]
Step 1 of 4: amino-acid N-acetyltransferase (EC 2.3.1.1); glutamate N-acetyltransferase (EC 2.3.1.35). Genes: GcM3_110018 (A0A420I8X7)
  L-glutamate + acetyl-CoA = N-acetyl-L-glutamate + CoA + H(+) [RHEA:24292]
  N(2)-acetyl-L-ornithine + L-glutamate = N-acetyl-L-glutamate + L-ornithine [RHEA:15349]

Not placed at a step:
Other members. Genes: GcM3_225005 (A0A420GH89), GcM3_000004 (A0A420JBK1)

Pathway: L-arginine biosynthesis (amino-acid biosynthesis) in Golovinomyces cichoracearum.
